N(7)-methylguanine-tRNA biosynthesis in Agathobacter rectalis ATCC 33656

Class: tRNA modification. Proteins placed by automatic annotation (unreviewed entries).

Member: tRNA (guanine(46)-N(7))-methyltransferase (EC 2.1.1.33). Genes: trmB (EUBREC_3282, C4ZDN3)
  guanosine(46) in tRNA + S-adenosyl-L-methionine = N(7)-methylguanosine(46) in tRNA + S-adenosyl-L-homocysteine [RHEA:42708]
